S-adenosyl-L-methionine biosynthesis in Pleomassaria siparia CBS 279.74

Class: Amino-acid biosynthesis. Proteins placed by automatic annotation (unreviewed entries).

Sub-pathway: S-adenosyl-L-methionine from L-methionine
Step 1 of 1: methionine adenosyltransferase (EC 2.5.1.6). Genes: K504DRAFT_221936 (A0A6G1KGM3)
  L-methionine + ATP + H2O = S-adenosyl-L-methionine + phosphate + diphosphate [RHEA:21080]

Not placed at a step:
Other members. Genes: K504DRAFT_413824 (A0A6G1K029)
